MapMan bin: Amino acid metabolism > biosynthesis > glutamate family > histidine > histidinol dehydrogenase
Species: Populus trichocarpa
Database: MapMan bin assignment (PLAZA 5.0)
Identifier: 4.1.1.2.9
Parent bin: Amino acid metabolism > biosynthesis > glutamate family > histidine

Genes assigned to this bin (2):
- LOC18103517 (histidinol dehydrogenase, chloroplastic)
- LOC7480422 (histidinol dehydrogenase, chloroplastic)
